RNA biosynthesis > RNA polymerase III-dependent transcription > TFIIIc transcription factor complex > component TFC2/YY1
Cenchrus purpureus, MapMan bin assignment (PLAZA 5.0)

Identifier: 15.4.4.2
Parent bin: RNA biosynthesis > RNA polymerase III-dependent transcription > TFIIIc transcription factor complex

Genes assigned to this bin (3):
- GWHGAORA039699
- GWHGAORA059396
- GWHGAORA023958
